L-arginine degradation I (arginase pathway)

Organism: Brassica rapa ssp. Pekinensis
Source: ChinesecabbageCyc enzyme list, placed on PMN pathways by enzyme name (computationally predicted pathway/genome database)

Identifier: ARGASEDEG-PWY
Synonyms: L-arginase degradative pathway; L-glutamate biosynthesis
Pathway class: L-arginine Degradation; L-glutamate Biosynthesis
Evidence in the reference record: computational

Summary (from the reference record of this pathway):
General Background Arginase-mediated L-arginine degradation is widely distributed in the biosphere, and is found in all primary kingdoms [PMID 8759304]. The first step in this process, catalyzed by the enzyme arginase, is the hydrolysis of L-arginine to form L-ornithine and urea. There are many variations of the arginase pathway, since the fate of the products of the arginase reaction may be different in different organisms. Variants of arginase-based L-arginine-degradation pathways include arginine degradation I (arginase pathway), arginine degradation VI (arginase 2 pathway), and arginine degradation VII (arginase 3 pathway). About This Pathway This variant is the "classical" arginase pathway, having the widest distribution. The pathway is found in mammals as well as many bacteria. In this pathway L-arginine is converted into L-glutamate in a series of three steps; following the initial step, catalyzed by arginase, L-ornithine is converted to L-glutamate γ-semialdehyde by ornithine aminotransferase (OAT). L-glutamate γ-semialdehyde undergoes a spontaneous conversion to (S)-1-pyrroline-5-carboxylate, which is then converted in the third step, catalyzed by Δ-1-pyrroline-5-carboxylate dehydrogenase, to L-glutamate. In a subsequent step glutamate dehydrogenase (GDH) removes the amino group from L-glutamate, generating 2-oxoglutarate, which is fed to the TCA cycle (see glutamate degradation I). Such conversion into L-glutamate is a common route for the degradation of amino acids, including L-glutamine, L-histidine, and L-proline (see the pathways glutamine degradation I, histidine degradation I and proline degradation). In mammals, the enzymes catalyzing the reactions of this pathway are present in the mitochondrial matrix. There are two isoforms of mammalian arginases - a mitochondrial form, including the humane arginase type 2, and a cytosolic form, which includes the human arginase type 1. The cytosolic arginases, however, are believed to be involved mostly in the urea cycle (see urea cycle) [PMID 6408859], although this notion has been questioned [PMID 15050972]. Human arginases were found in many tissues, including kidney and prostate, brain, skeletal muscle, placenta, lung, mammary gland, macrophage, uterus, testis, and gut [PMID 9256072, 15050972]. In prokaryotes, this pathway is used for the catabolism of L-arginine as either a carbon or a nitrogen source. Arginases have been detected in and characterized from several species, including bacilii [PMID 2029528, 7540694], agrobacteria [PMID 3758074, 3957872], cyanobacteria [PMID 100070, 10648527], Proteus spp. [PMID 4579440], Thermus aquaticus [PMID 64178], and mycobacteria [PMID 13192096]. However, in most of these cases the fate of L-ornithine is not known [PMID 3534538]. In some cases L-arginine can can be utilized by the organism as both carbon and nitrogen source, while in others it is used only as a nitrogen source. In addition, some organisms possess the enzyme urease, which converts the urea formed by arginase into carbon monoxide and ammonia, a favorite nitrogen source. In some strains, such as Bacillus licheniformis, the pathway is subject to strong catabolite repression during growth on glucose [PMID 5674049]. In some strains, the pathway is also subject to nitrogen catabolite repression. Such regulation is species specific and is not universal [PMID 6124533]. Although this pathway was not originally believed to act in plants, later studies provided evidence for its existence [PMID 18419821, 18621980]. For example, in Pinus sylvestris (Scots pine), this pathway appears to be required to provide the glutamate that is needed for glutamine biosynthesis during the early stages of seed germination [PMID 18621980]. However, further work will be required to determine if this is the only pathway that operates in plants, or whether additional pathways such as arginine degradation VI (arginase 2 pathway) can also contribute to arginine degradation [PMID 18419821, 9576796].

Steps:
1. H2O + L-arginine => urea + L-ornithine (EC 3.5.3.1; ARGINASE-RXN)
   enzyme: arginase, encoded by BRAA03G026980.3.5C
2. L-ornithine + 2-oxoglutarate => L-glutamate + L-glutamate 5-semialdehyde (EC 2.6.1.13; ORNITHINE-GLU-AMINOTRANSFERASE-RXN)
   enzyme: ornithine aminotransferase, encoded by BRAA09G022510.3.5C, BRAA09G022520.3.5C, BRAA06G043480.3.5C
3. L-glutamate 5-semialdehyde + H2O + NAD+ => L-glutamate + NADH + 2 H+ (EC 1.2.1.88; RXN-14116)
   no enzyme is linked to this step in the database

Genes (4): BRAA03G026980.3.5C, BRAA09G022510.3.5C, BRAA09G022520.3.5C, BRAA06G043480.3.5C
